# Amino sugar and nucleotide sugar metabolism - Candidatus Methanoliparum sp. LAM-1
KEGG pathway melu00520
Organism: Candidatus Methanoliparum sp. LAM-1 (Prokaryotes > Archaea > Methanobacteriota > Methanoliparum)
Projected from a reference pathway through KEGG orthologs, so not all of it need apply to this organism.
Class: Metabolism > Glycan biosynthesis and metabolism

## GDP-Man biosynthesis, Man => GDP-Man (module M01015, partly present)
Step 1: D-Mannose => D-Mannose 6-phosphate. Reaction R01326. No gene is listed for this step.
Step 2: D-Mannose 6-phosphate <=> D-Mannose 1-phosphate (R01818, EC 5.4.2.8). Catalysed by phosphomannomutase / phosphoglucomutase: glmM (MTLP_10320).
Step 3: D-Mannose 1-phosphate <=> GDP-mannose. GTP + D-Mannose 1-phosphate <=> Diphosphate + GDP-mannose (R00885, EC 2.7.7.13). Catalysed by mannose-1-phosphate guanylyltransferase: MTLP_05230.

## Further reactions
alpha-D-Glucose 6-phosphate <=> D-Glucose 1-phosphate. D-Glucose 1-phosphate <=> alpha-D-Glucose 6-phosphate (R00959, EC 5.4.2.2). Catalysed by phosphomannomutase / phosphoglucomutase: glmM.
alpha-D-Glucose 6-phosphate <=> beta-D-Fructose 6-phosphate (R02740, EC 5.3.1.9). Catalysed by glucose-6-phosphate isomerase, archaeal: MTLP_09890.
alpha-D-Glucose 6-phosphate <=> D-Fructose 6-phosphate (R13199, EC 5.3.1.9). Catalysed by glucose-6-phosphate isomerase, archaeal: MTLP_09890.
